Thiamine metabolism - Enterobacter pasteurii
KEGG pathway ept00730
Organism: Enterobacter pasteurii (Prokaryotes > Bacteria > Enterobacteria > Enterobacter)
The steps and any description are KEGG's general ones. This genome's genes are matched to them by orthology.
Class: Metabolism > Metabolism of cofactors and vitamins

## Thiamine biosynthesis, prokaryotes, AIR (+ DXP/tyrosine) => TMP/TPP (module M00127, complete in this genome)
1) Sulfur-carrier protein => Adenylyl-[sulfur-carrier protein]. Sulfur-carrier protein + ATP <=> Adenylyl-[sulfur-carrier protein] + Diphosphate (R07459, EC 2.7.7.73). Catalysed by sulfur carrier protein ThiS adenylyltransferase: thiF (HWQ17_11805).
2) Adenylyl-[sulfur-carrier protein] => Thiocarboxy-[sulfur-carrier protein]. [Enzyme]-S-sulfanylcysteine + Adenylyl-[sulfur-carrier protein] + Reduced acceptor <=> AMP + Thiocarboxy-[sulfur-carrier protein] + [Enzyme]-cysteine + Acceptor (R07461, EC 2.8.1.4). Catalysed by tRNA uracil 4-sulfurtransferase: thiI (HWQ17_07675).
3) New starting compound: L-Tyrosine => Iminoglycine. L-Tyrosine + S-Adenosyl-L-methionine + Reduced acceptor <=> Iminoglycine + 4-Cresol + 5'-Deoxyadenosine + L-Methionine + Acceptor (R10246, EC 4.1.99.19). Catalysed by 2-iminoacetate synthase: thiH (HWQ17_11820).
4) 1-Deoxy-D-xylulose 5-phosphate + Iminoglycine + Thiocarboxy-[sulfur-carrier protein] => 2-[(2R,5Z)-2-Carboxy-4-methylthiazol-5(2H)-ylidene]ethyl phosphate. 1-Deoxy-D-xylulose 5-phosphate + Iminoglycine + Thiocarboxy-[sulfur-carrier protein] <=> 2-[(2R,5Z)-2-Carboxy-4-methylthiazol-5(2H)-ylidene]ethyl phosphate + Sulfur-carrier protein + 2 H2O (R10247, EC 2.8.1.10). Catalysed by thiazole synthase: thiG (HWQ17_11815).
5) 2-[(2R,5Z)-2-Carboxy-4-methylthiazol-5(2H)-ylidene]ethyl phosphate => 2-(2-Carboxy-4-methylthiazol-5-yl)ethyl phosphate. Reaction R09977. No gene is listed for this step.
6) New starting compound: Aminoimidazole ribotide => 4-Amino-2-methyl-5-(phosphooxymethyl)pyrimidine. Aminoimidazole ribotide + S-Adenosyl-L-methionine <=> 4-Amino-2-methyl-5-(phosphooxymethyl)pyrimidine + 5'-Deoxyadenosine + L-Methionine + Formate + CO (R03472, EC 4.1.99.17). Catalysed by phosphomethylpyrimidine synthase: thiC (HWQ17_11795).
7) 4-Amino-2-methyl-5-(phosphooxymethyl)pyrimidine => 4-Amino-5-hydroxymethyl-2-methylpyrimidine diphosphate. ATP + 4-Amino-2-methyl-5-(phosphooxymethyl)pyrimidine <=> ADP + 4-Amino-5-hydroxymethyl-2-methylpyrimidine diphosphate (R04509, EC 2.7.4.7). Catalysed by hydroxymethylpyrimidine/phosphomethylpyrimidine kinase: thiD (HWQ17_21045).
8) 4-Amino-5-hydroxymethyl-2-methylpyrimidine diphosphate + 2-(2-Carboxy-4-methylthiazol-5-yl)ethyl phosphate => Thiamin monophosphate. 4-Amino-5-hydroxymethyl-2-methylpyrimidine diphosphate + 2-(2-Carboxy-4-methylthiazol-5-yl)ethyl phosphate <=> Thiamin monophosphate + Diphosphate + CO2 (R10712, EC 2.5.1.3). Catalysed by thiamine-phosphate pyrophosphorylase: thiE (HWQ17_11800).
9) Thiamin monophosphate => Thiamin diphosphate. ATP + Thiamin monophosphate <=> ADP + Thiamin diphosphate (R00617, EC 2.7.4.16). Catalysed by thiamine-monophosphate kinase: thiL (HWQ17_07700).

## Thiamine salvage pathway, HMP/HET => TMP (module M00899, complete in this genome)
1) 5-(2-Hydroxyethyl)-4-methylthiazole => 4-Methyl-5-(2-phosphooxyethyl)thiazole. ATP + 5-(2-Hydroxyethyl)-4-methylthiazole <=> ADP + 4-Methyl-5-(2-phosphooxyethyl)thiazole (R04448, EC 2.7.1.50). Catalysed by hydroxyethylthiazole kinase: thiM (HWQ17_21040).
2) New starting compound: 4-Amino-5-hydroxymethyl-2-methylpyrimidine => 4-Amino-2-methyl-5-(phosphooxymethyl)pyrimidine. ATP + 4-Amino-5-hydroxymethyl-2-methylpyrimidine <=> ADP + 4-Amino-2-methyl-5-(phosphooxymethyl)pyrimidine (R03471, EC 2.7.1.49). Catalysed by hydroxymethylpyrimidine/phosphomethylpyrimidine kinase: thiD.
3) 4-Amino-2-methyl-5-(phosphooxymethyl)pyrimidine => 4-Amino-5-hydroxymethyl-2-methylpyrimidine diphosphate. Reaction R04509 (thiD), as in step 7 of module M00127.
4) 4-Amino-5-hydroxymethyl-2-methylpyrimidine diphosphate + 4-Methyl-5-(2-phosphooxyethyl)thiazole => Thiamin monophosphate. 4-Amino-5-hydroxymethyl-2-methylpyrimidine diphosphate + 4-Methyl-5-(2-phosphooxyethyl)thiazole <=> Diphosphate + Thiamin monophosphate (R03223, EC 2.5.1.3). Catalysed by thiamine-phosphate pyrophosphorylase: thiE.

## Further reactions
- Thiamin monophosphate => Thiamine. Thiamin monophosphate + H2O <=> Thiamine + Orthophosphate (R02135, EC 3.1.3.100). Catalysed by ribosome biogenesis GTPase / thiamine phosphate phosphatase: rsgA (HWQ17_10490).
- Thiamin diphosphate => Thiamin monophosphate. Thiamin diphosphate + H2O <=> Thiamin monophosphate + Orthophosphate (R00615, EC 3.6.1.-). Catalysed by ribosome biogenesis GTPase / thiamine phosphate phosphatase: rsgA.
- Thiamin diphosphate => Thiamin triphosphate. Thiamin diphosphate + ADP <=> Thiamin triphosphate + AMP (R11319, EC 2.7.4.3). Catalysed by adenylate kinase: adk (HWQ17_07370).
- Thiamine => Thiamin monophosphate. ATP + Thiamine <=> ADP + Thiamin monophosphate (R02134, EC 2.7.1.89). Catalysed by thiamine kinase: thiK (HWQ17_04140).
- D-Glyceraldehyde 3-phosphate + Pyruvate => 1-Deoxy-D-xylulose 5-phosphate. Pyruvate + D-Glyceraldehyde 3-phosphate <=> 1-Deoxy-D-xylulose 5-phosphate + CO2 (R05636, EC 2.2.1.7). Catalysed by 1-deoxy-D-xylulose-5-phosphate synthase: dxs (HWQ17_07690).
- [Enzyme]-cysteine + L-Cysteine => [Enzyme]-S-sulfanylcysteine. [Enzyme]-cysteine + L-Cysteine <=> [Enzyme]-S-sulfanylcysteine + L-Alanine (R07460, EC 2.8.1.7). Catalysed by cysteine desulfurase: iscS (HWQ17_19400).

## Modules complete in this genome
- Thiamine biosynthesis, prokaryotes, AIR (+ DXP/tyrosine) => TMP/TPP (M00127)
- Thiamine salvage pathway, HMP/HET => TMP (M00899)
